# RNA processing > pre-mRNA splicing > spliceosome-associated non-snRNP MOS4-associated complex (MAC) > associated components > component MOS2

Organism: Spirodela polyrhiza
Source: MapMan bin assignment (PLAZA 5.0)

Genes assigned to this bin (1):
- Spipo21G0043400

Identifier: 16.2.5.2.8
Parent bin: RNA processing > pre-mRNA splicing > spliceosome-associated non-snRNP MOS4-associated complex (MAC) > associated components
